MapMan bin: Phytohormone action > auxin > transport > auxin efflux transporter (PILS)
Species: Capsicum annuum
Database: MapMan bin assignment (PLAZA 5.0)
Identifier: 11.2.4.2
Parent bin: Phytohormone action > auxin > transport

Genes assigned to this bin (7):
- CAN.G1330.19
- CAN.G625.72
- CAN.G1754.2
- CAN.G1238.31
- CAN.G1693.13
- CAN.G801.18
- CAN.G178.10
